A KEGG organism pathway
Organism: Thermodesulfovibrio obliviosus (Prokaryotes > Bacteria > Nitrospirota > Thermodesulfovibrio)
Projected from a reference pathway through KEGG orthologs, so not all of it need apply to this organism.
Only part of this genome's gene assignments is listed here.

[Reactions]
beta-Alanine => Pantothenate. ATP + (R)-Pantoate + beta-Alanine <=> AMP + Diphosphate + Pantothenate (R02473, EC 6.3.2.1). Catalysed by pantoate--beta-alanine ligase: panC (V4D31_07965).
L-Aspartate => beta-Alanine. L-Aspartate <=> beta-Alanine + CO2 (R00489, EC 4.1.1.11). Catalysed by aspartate 1-decarboxylase: panD (V4D31_00680).

This pathway is beta-Alanine metabolism - Thermodesulfovibrio obliviosus.
KEGG pathway tob00410
Class: Metabolism > Metabolism of other amino acids
